CDP-diacylglycerol degradation in Salmonella enterica subsp. enterica serovar Poona

Class: Phospholipid metabolism. Proteins placed by automatic annotation (unreviewed entries).

Sub-pathway: phosphatidate from CDP-diacylglycerol
Step 1 of 1: CDP-diacylglycerol diphosphatase (EC 3.6.1.26). Genes: C9F07_32465 (A0A4Z0KDQ8), C9F07_11610 (A0A4Z0NAW0)
  a CDP-1,2-diacyl-sn-glycerol + H2O = a 1,2-diacyl-sn-glycero-3-phosphate + CMP + 2 H(+) [RHEA:15221]
